Biosynthesis of type II polyketide products - Streptomyces lavendulae subsp. lavendulae
KEGG pathway slx01057
Organism: Streptomyces lavendulae subsp. lavendulae (Prokaryotes > Bacteria > Actinomycetota > Streptomyces)
The steps and any description are KEGG's general ones. This genome's genes are matched to them by orthology.
Class: Metabolism > Metabolism of terpenoids and polyketides

## Reactions
* Octaketide bicyclic intermediate => (S)-Chiral alcohol. Octaketide bicyclic intermediate + NADPH + H+ <=> (S)-Chiral alcohol + NADP+ (R09306, EC 1.1.1.-). Catalysed by ketoreductase RED1: lcdH (SLAV_40105).
* (S)-Chiral alcohol <=> (S)-Hemiketal (R09307). Catalysed by ketoreductase RED1: lcdH.
* (S)-Hemiketal => (S)-DNPA. (S)-Hemiketal <=> (S)-DNPA + H2O (R09308, EC 4.2.1.-). Catalysed by ketoreductase RED1: lcdH.
* FMN => Reduced FMN. Reduced FMN + NAD+ <=> FMN + NADH + H+ (R05705, EC 1.5.1.-). Catalysed by flavin reductase ActVB: snaC2 (SLAV_40520).
* 7,9,12-Octaketide intermediate 3 => Octaketide bicyclic intermediate. 7,9,12-Octaketide intermediate 3 <=> Octaketide bicyclic intermediate + H2O (R09305, EC 4.-.-.-). Catalysed by cyclase: ccrA2 (SLAV_29025), ccrA3 (SLAV_40525).
* 7,9,12-Decaketide intermediate 3 <=> UWM6 (R09340). Catalysed by cyclase: tcmI2 (SLAV_40250).
* UWM6 <=> Rabelomycin (R09341). Catalysed by bifunctional hydroxylase/dehydrase: pcpB10 (SLAV_40260).
* 2,3-Dehydro-UWM6 <=> Dehydrorabelomycin (R09343). Catalysed by bifunctional hydroxylase/dehydrase: pcpB10.
